Menaquinone biosynthesis in Halosegnis rubeus

Class: Quinol/quinone metabolism. Proteins placed by automatic annotation (unreviewed entries).

Sub-pathway: menaquinol from 1,4-dihydroxy-2-naphthoate
Step 1 of 2: 1,4-dihydroxy-2-naphthoate polyprenyltransferase (EC 2.5.1.74). Genes: menA (DM867_12205, A0A5N5UJG1)
  an all-trans-polyprenyl diphosphate + 1,4-dihydroxy-2-naphthoate + H(+) = a 2-demethylmenaquinol + CO2 + diphosphate [RHEA:26478]

Not placed at a step:
Member: o-succinylbenzoate synthase (EC 4.2.1.113). Genes: menC (DM867_12200, A0A5N5U2G8)
  (1R,6R)-6-hydroxy-2-succinyl-cyclohexa-2,4-diene-1-carboxylate = 2-succinylbenzoate + H2O [RHEA:10196]
Member: 2-succinyl-5-enolpyruvyl-6-hydroxy-3-cyclohexene-1-carboxylic-acid synthase (EC 2.2.1.9). Genes: menD (DM867_12215, A0A5N5UA11)
  isochorismate + 2-oxoglutarate + H(+) = 5-enolpyruvoyl-6-hydroxy-2-succinyl-cyclohex-3-ene-1-carboxylate + CO2 [RHEA:25593]
Member: 1,4-dihydroxy-2-naphthoyl-CoA synthase (EC 4.1.3.36). Genes: menB (DM867_12210, A0A5N5UAD7)
  2-succinylbenzoyl-CoA + H(+) = 1,4-dihydroxy-2-naphthoyl-CoA + H2O [RHEA:26562]
Other members. Genes: DM867_08875 (A0A5N5U674)
